A KEGG organism pathway
Organism: Acidianus manzaensis (Prokaryotes > Archaea > Thermoproteota > Acidianus)
Derived from the reference map by orthology, which does not show that the pathway is active here.

Reaction sequence 1 (genes listed for only part of it)
1) Acetyl-CoA + Oxaloacetate <=> Citrate. Citrate + CoA <=> Acetyl-CoA + H2O + Oxaloacetate (R00351, EC 2.3.3.1, 2.3.3.5). Catalysed by citrate synthase: B6F84_01355; 2-methylcitrate synthase: B6F84_01795.
2) Citrate <=> Isocitrate. Citrate <=> cis-Aconitate + H2O (R01325, EC 4.2.1.3). Catalysed by aconitate hydratase: B6F84_08500. Then: Isocitrate <=> cis-Aconitate + H2O (R01900, EC 4.2.1.3). Catalysed by aconitate hydratase: B6F84_08500. Alternatively: Citrate <=> Isocitrate (R01324, EC 4.2.1.3). Catalysed by aconitate hydratase: B6F84_08500.
3) Isocitrate => 2-Oxoglutarate. Isocitrate + NADP+ <=> Oxalosuccinate + NADPH + H+ (R01899, EC 1.1.1.42). Catalysed by isocitrate dehydrogenase: B6F84_02330. Then: Oxalosuccinate <=> 2-Oxoglutarate + CO2 (R00268, EC 1.1.1.42). Catalysed by isocitrate dehydrogenase: B6F84_02330. Alternatively: Isocitrate + NADP+ <=> 2-Oxoglutarate + CO2 + NADPH + H+ (R00267, EC 1.1.1.42). Catalysed by isocitrate dehydrogenase: B6F84_02330.
4) 2-Oxoglutarate + Enzyme N6-(lipoyl)lysine => [Dihydrolipoyllysine-residue succinyltransferase] S-succinyldihydrolipoyllysine. Reaction R00621 then R03316 or R01700. No gene is listed for this step.
5) [Dihydrolipoyllysine-residue succinyltransferase] S-succinyldihydrolipoyllysine <=> Succinyl-CoA + Enzyme N6-(dihydrolipoyl)lysine. Reaction R02570. No gene is listed for this step.
6) Enzyme N6-(dihydrolipoyl)lysine <=> Enzyme N6-(lipoyl)lysine. Enzyme N6-(dihydrolipoyl)lysine + NAD+ <=> Enzyme N6-(lipoyl)lysine + NADH + H+ (R07618, EC 1.8.1.4). Catalysed by dihydrolipoyl dehydrogenase: B6F84_01900, B6F84_06385, B6F84_09695, B6F84_12560.
Alternative to steps 4-5: 2-Oxoglutarate <=> Succinyl-CoA. 2 Reduced ferredoxin + Succinyl-CoA + CO2 + 2 H+ <=> 2 Oxidized ferredoxin + 2-Oxoglutarate + CoA (R01197, EC 1.2.7.11, 1.2.7.3). Catalysed by 2-oxoglutarate/2-oxoacid ferredoxin oxidoreductase subunit alpha: B6F84_01885, B6F84_03885; 2-oxoglutarate/2-oxoacid ferredoxin oxidoreductase subunit beta: B6F84_01890, B6F84_03890.
7) Succinyl-CoA <=> Succinate. ATP + Succinate + CoA <=> ADP + Orthophosphate + Succinyl-CoA (R00405, EC 6.2.1.5). Catalysed by succinyl-CoA synthetase alpha subunit: B6F84_11890; succinyl-CoA synthetase beta subunit: B6F84_11885.
8) Succinate <=> Fumarate. Quinone + Succinate <=> Hydroquinone + Fumarate (R02164, EC 1.3.5.1). Catalysed by succinate dehydrogenase flavoprotein subunit: B6F84_03320; succinate dehydrogenase iron-sulfur subunit: B6F84_03315, B6F84_04255; succinate dehydrogenase cytochrome b subunit: B6F84_03310; succinate dehydrogenase membrane anchor subunit: B6F84_04245; succinate dehydrogenase subunit D: B6F84_03305.
9) Fumarate <=> (S)-Malate. (S)-Malate <=> Fumarate + H2O (R01082, EC 4.2.1.2). Catalysed by fumarate hydratase, class II: B6F84_01530.
10) (S)-Malate <=> Oxaloacetate. (S)-Malate + NAD+ <=> Oxaloacetate + NADH + H+ (R00342, EC 1.1.1.37). Catalysed by malate dehydrogenase: B6F84_01335.

Further reactions
Pyruvate <=> Acetyl-CoA. 2 Reduced ferredoxin + Acetyl-CoA + CO2 + 2 H+ <=> 2 Oxidized ferredoxin + Pyruvate + CoA (R01196, EC 1.2.7.1, 1.2.7.11). Catalysed by pyruvate ferredoxin oxidoreductase alpha subunit: B6F84_00950; pyruvate ferredoxin oxidoreductase beta subunit: B6F84_00945, B6F84_13220; pyruvate ferredoxin oxidoreductase delta subunit: B6F84_00955, B6F84_13230; pyruvate ferredoxin oxidoreductase gamma subunit: B6F84_00960, B6F84_13235; 2-oxoglutarate/2-oxoacid ferredoxin oxidoreductase subunit alpha: B6F84_01885, B6F84_03885; 2-oxoglutarate/2-oxoacid ferredoxin oxidoreductase subunit beta: B6F84_01890, B6F84_03890.
Oxaloacetate => Phosphoenolpyruvate. GTP + Oxaloacetate <=> GDP + Phosphoenolpyruvate + CO2 (R00431, EC 4.1.1.32). Catalysed by phosphoenolpyruvate carboxykinase (GTP): B6F84_05530.
Oxaloacetate => Phosphoenolpyruvate. ITP + Oxaloacetate <=> IDP + Phosphoenolpyruvate + CO2 (R00726, EC 4.1.1.32). Catalysed by phosphoenolpyruvate carboxykinase (GTP): B6F84_05530.

Name of this pathway: Citrate cycle (TCA cycle) - Acidianus manzaensis
KEGG pathway aman00020
Class: Metabolism > Carbohydrate metabolism

The citrate cycle (TCA cycle, Krebs cycle) is an important aerobic pathway for the final steps of the oxidation of carbohydrates and fatty acids. The cycle starts with acetyl-CoA, the activated form of acetate, derived from glycolysis and pyruvate oxidation for carbohydrates and from beta oxidation of fatty acids. The two-carbon acetyl group in acetyl-CoA is transferred to the four-carbon compound of oxaloacetate to form the six-carbon compound of citrate. In a series of reactions two carbons in citrate are oxidized to CO2 and the reaction pathway supplies NADH for use in the oxidative phosphorylation and other metabolic processes. The pathway also supplies important precursor metabolites including 2-oxoglutarate. At the end of the cycle the remaining four-carbon part is transformed back to oxaloacetate. According to the genome sequence data, many organisms seem to lack genes for the full cycle, but contain genes for specific segments.

Modules complete in this genome
Citrate cycle, first carbon oxidation, oxaloacetate => 2-oxoglutarate (M00010)
Citrate cycle, second carbon oxidation, 2-oxoglutarate => oxaloacetate (M00011)
Gluconeogenesis, oxaloacetate => fructose-6P (M00003)
Citrate cycle (TCA cycle, Krebs cycle) (M00009)
Pyruvate oxidation, pyruvate => acetyl-CoA (M00307)
Methylcitrate cycle (M00982)
